Pathway: Tight junction - Balearica regulorum gibbericeps (East African grey crowned-crane)
KEGG pathway breg04530
Organism: Balearica regulorum gibbericeps (East African grey crowned-crane) (Eukaryotes > Animals > Birds > other Neoaves)
Derived from the reference map by orthology, which does not show that the pathway is active here.
Only part of this genome's gene assignments is listed here.
Class: Cellular Processes > Cellular community - eukaryotes

[Interactions and regulation (reference wiring, genes placed by orthology)]
* CDC42 activates PARD6B/PARD6G.
* PARD6B/PARD6G binds PALS1 and PRKCI/PRKCZ.
* PRKCI/PRKCZ binds AMOT/AMOTL1.
* PRKCI/PRKCZ activates PARD3 and LLGL2 by phosphorylation.
* AMOT/AMOTL1 inhibits ARHGAP17.
* ARHGAP17 inhibits CDC42 and RAC1.
* PARD3 inhibits TIAM1.
* TIAM1 activates RAC1.
* LLGL2 binds DLG1.
* PALS1 binds MPP4, PATJ and MPDZ.
* PATJ binds AMOT/AMOTL1.
* MPDZ binds AMOT/AMOTL1.
* PPP2CB group (PPP2CB, PPP2CA, PPP2R2A, PPP2R2C, PPP2R2D) inhibits PRKCI/PRKCZ by dephosphorylation.
* NF2/104642649 [NF2] inhibits AMOT/AMOTL1.
* CLDN11 group (CLDN11, CLDN18, CLDN19, 104637133 [CLDN], 104638674 [CLDN]) binds CLDN11 group.
* CLDN11 group binds TJP3, PARD3 and TJP1.
* TJP3 binds PATJ.
* TJP1 binds TJAP1.
* TJP1 binds CGNL1.
* JAM2/JAM3 binds JAM2/JAM3.
* JAM2/JAM3 binds PARD3 and TJP1.
* POPDC1 binds POPDC1.
* POPDC1 binds TJP1.
* RHOA activates GATA4.
* GATA4 induces expression of CLDN11 group.
* MARVELD3/104644005 [MARVELD3] binds MARVELD3/104644005 [MARVELD3].
* MARVELD3/104644005 [MARVELD3] inhibits MAP3K1.
* MAP3K1 activates MAPK10/MAPK8/MAPK9 by phosphorylation.
* MAPK10/MAPK8/MAPK9 activates JUN by phosphorylation.
* JUN induces expression of 104631189 [CD1]/104636097 [CD1]/104637475 [CD1].
* CFTR binds TJP1.
* HSPA4 inhibits TJP1.
* Calcium cation activates MAP3K5.
* PRKCE activates EZR/RDX/MSN by phosphorylation.
* EZR/RDX/MSN binds ACTG1/ACTB/104632918 [ACTB_G1].
* TJP1 binds CTTN/104630702 [CTTN].
* CTTN/104630702 [CTTN] binds ACTR2 group (ACTR2, ACTR3B, ACTR3, ARPC5, ARPC3, ARPC1A, ARPC1B, ARPC2), ACTG1/ACTB/104632918 [ACTB_G1] and WHAMM.
* The complex of ACTR2 group + ACTG1/ACTB/104632918 [ACTB_G1] + WHAMM binds ACTR2 group.
* PARD3 activates PATJ.
* IGSF5 binds IGSF5.
* IGSF5 binds MAGI1.
* MAGI1 binds ACTN1.
* ACTN1 binds MICALL2.
* MICALL2 binds RAB8A/RAB8B.
* RAPGEF6 activates RAP1A.
* RAP1A indirectly activates ITGB1.
* PRKCI/PRKCZ binds PARD6B/PARD6G.
* PRKCI/PRKCZ activates STK11 by phosphorylation.
* STK11 activates PRKAA2 group (PRKAA2, PRKAA1, PRKAB1, PRKAB2, PRKAG2, PRKAG3) by phosphorylation.
* STK11 activates ARHGEF18.
* ARHGEF18 activates RHOA.
* ARHGEF18 binds PATJ.
* RHOA activates ROCK1.
* ROCK1 activates MYL2.
* PRKAA2 group indirectly activates MYL2 by phosphorylation.
* MYL2 activates MYH11 group (MYH11, MYH9, MYH10, MYL9, MYL12B, 104635449 [MYL12]).
* ACTG1/ACTB/104632918 [ACTB_G1] binds ACTN1.
* MARVELD2 binds MARVELD2.
* MARVELD2 binds TJP1 and 104632821 [TUBA] group (104632821 [TUBA], 104632956 [TUBA], 104638551 [TUBA], 104640112 [TUBA], 104641522 [TUBA]).
* 104632821 [TUBA] group activates CDC42.
* CDC42 activates WHAMM.
* WHAMM binds ACTR2 group and ACTG1/ACTB/104632918 [ACTB_G1].
* ACTR2 group binds ACTG1/ACTB/104632918 [ACTB_G1].
* TJP1 binds 104632821 [TUBA] group.
* AFDN binds TJP1/TJP2 and RAP1A.
* TJP1/TJP2 binds RAPGEF2.
* RAPGEF2 activates RAP2C.
* RAP2C inhibits RHOA.

[Genes]
* PARD3 (104640065): partitioning defective 3 homolog [K04237]
* PRKACB (104633230): cAMP-dependent protein kinase catalytic subunit beta isoform X1 [K04345; EC 2.7.11.11]
* RAP1A (104637821): ras-related protein Rap-1A [K04353]
* PPP2R2A (104634212): serine/threonine-protein phosphatase 2A regulatory subunit B [K04354]
* PPP2R2C (104639964): serine/threonine-protein phosphatase 2A regulatory subunit B [K04354]
* PPP2R2D (104642659): serine/threonine-protein phosphatase 2A regulatory subunit B [K04354]
* PPP2CB (104630593): serine/threonine-protein phosphatase 2A catalytic subunit beta isoform [K04382; EC 3.1.3.16]
* PPP2CA (104639658): serine/threonine-protein phosphatase 2A catalytic subunit alpha isoform-like [K04382; EC 3.1.3.16]
* RAC1 (104630597): ras-related C3 botulinum toxin substrate 1 [K04392]
* CDC42 (104641862): cell division control protein 42 homolog isoform X1 [K04393]
* MAP3K1 (104629986): mitogen-activated protein kinase kinase kinase 1 [K04416; EC 2.7.11.25]
* MAP3K5 (104641756): mitogen-activated protein kinase kinase kinase 5 [K04426; EC 2.7.11.25]
* MAPK10 (104633724): mitogen-activated protein kinase 10 [K04440; EC 2.7.11.24]
* MAPK8 (104641693): mitogen-activated protein kinase 8 isoform X1 [K04440; EC 2.7.11.24]
* MAPK9 (104643707): mitogen-activated protein kinase 9 isoform X1 [K04440; EC 2.7.11.24]
* JUN (104636702): transcription factor AP-1 [K04448]
* CCND1 (104633930): G1/S-specific cyclin-D1 [K04503]
* RHOA (104641328): transforming protein RhoA [K04513]
* ROCK1 (104636471): rho-associated protein kinase 1 [K04514; EC 2.7.11.39]
* PCNA (104631166): proliferating cell nuclear antigen [K04802]
* CACNA1D (104634218): voltage-dependent L-type calcium channel subunit alpha-1D [K04851]
* CFTR (104636612): cystic fibrosis transmembrane conductance regulator [K05031; EC 5.6.1.6]
* MAGI1 (104643741): atrophin-1 interacting protein 3 (BAI1-associated protein 1) [K05631]
* ACTG1 (104630864): actin, cytoplasmic 1 [K05692]
* ACTB (104631241): LOW QUALITY PROTEIN: actin, cytoplasmic 1-like [K05692]
* 104632918: actin, cytoplasmic type 5 isoform X1 [K05692]
* ACTN1 (104639535): alpha-actinin-1 isoform X1 [K05699]
* TJP1 (104637734): tight junction protein ZO-1 [K05701]
* AFDN (104637077): afadin [K05702]
* ITGB1 (104634774): integrin beta-1 [K05719]
* TIAM1 (104644146): T-lymphoma invasion and metastasis-inducing protein 1 [K05731]
* ARPC5 (104641558): actin-related protein 2/3 complex subunit 5 [K05754]
* ARPC3 (104630650): actin-related protein 2/3 complex subunit 3 [K05756]
* ARPC1A (104630434): actin-related protein 2/3 complex subunit 1A [K05757]
* ARPC1B (104643585): actin-related protein 2/3 complex subunit 1B [K05757]
* ARPC2 (104639414): actin-related protein 2/3 complex subunit 2 [K05758]
* RDX (104641341): radixin [K05762]
* MSN (104641052): moesin [K05763]
* PRKCI (104632319): protein kinase C iota type [K06069; EC 2.7.11.13]
* CLDN11 (104632316): claudin-11 [K06087]
* CLDN18 (104635158): claudin-18 isoform X1 [K06087]
* 104637133: putative claudin-24 [K06087]
* 104638674: claudin-3-like [K06087]
* CLDN19 (104640472): claudin-19 [K06087]
* PALS1 (104633008): MAGUK p55 subfamily member 5 [K06091]
* PATJ (104636866): InaD-like protein [K06092]
* PARD6B (104631488): partitioning defective protein 6 [K06093]
* PARD6G (104632904): partitioning defective protein 6 [K06093]
* LLGL2 (104639375): lethal(2) giant larvae protein homolog 2 [K06094]
* MPDZ (104635813): multiple PDZ domain protein [K06095]
* TJP3 (104643869): tight junction protein 3 [K06097]
* TJP2 (104635720): tight junction protein 2 [K06098]
* AMOTL1 (104641784): angiomotin like [K06104]
* TJAP1 (104631321): tight junction protein 4 [K06105]
* 104630702: hematopoietic lineage cell-specific protein-like [K06106]
* CTTN (104635532): src substrate cortactin isoform X1 [K06106]
* 104631189: antigen-presenting glycoprotein CD1d-like [K06448]
* 104636097: T-cell surface glycoprotein CD1e, membrane-associated-like [K06448]
* 104637475: LOW QUALITY PROTEIN: T-cell surface glycoprotein CD1b-1-like [K06448]
* JAM2 (104632974): junctional adhesion molecule B [K06735]
* JAM3 (104638342): junctional adhesion molecule 3 [K06785]
* IGSF5 (104634401): junctional adhesion molecule 4 [K06786]
* PRKAA2 (104630334): 5'-AMP-activated protein kinase catalytic subunit alpha-2 [K07198; EC 2.7.11.31]
* PRKAA1 (104630680): 5'-AMP-activated protein kinase catalytic subunit alpha-1 [K07198; EC 2.7.11.31]
* PRKAB1 (104640679): 5'-AMP-activated protein kinase, regulatory beta subunit [K07199]
* PRKAB2 (104642622): 5'-AMP-activated protein kinase, regulatory beta subunit [K07199]
* PRKAG2 (104630347): 5'-AMP-activated protein kinase, regulatory gamma subunit [K07200]
* PRKAG3 (104634703): 5'-AMP-activated protein kinase, regulatory gamma subunit [K07200]
* STK11 (104641582): serine/threonine-protein kinase STK11 [K07298; EC 2.7.11.1]
* 104632821: tubulin alpha [K07374]
* 104632956: tubulin alpha [K07374]
* 104638551: tubulin alpha [K07374]
* 104640112: tubulin alpha [K07374]
* 104641522: tubulin alpha [K07374]
* RAP2C (104631637): Ras-related protein Rap-2C [K07839]
* RAB8A (104642819): ras-related protein Rab-8A isoform X1 [K07901]
* RAB8B (104630951): ras-related protein Rab-8B isoform X1 [K07902]
* EZR (104637641): ezrin isoform X1 [K08007]
* RAPGEF2 (104639613): Rap guanine nucleotide exchange factor 2 [K08018]
* RAPGEF6 (104632479): Rap guanine nucleotide exchange factor 6 [K08020]
* GATA4 (104633497): GATA-binding protein 4 [K09183]
* HSPA4 (104634598): heat shock 70kDa protein 4 [K09489]
* MYL2 (104638679): myosin regulatory light chain 2, ventricular/cardiac muscle isoform [K10351]
* MYH11 (104637233): myosin-11 isoform X1 [K10352]
* MYH9 (104639335): myosin-9 [K10352]
* MYH10 (104640028): myosin heavy chain 9/10/11/14 [K10352]
* NEDD4 (104633914): E3 ubiquitin-protein ligase NEDD4 [K10591; EC 2.3.2.26]
* DLG1 (104642506): disks large protein 1 [K12076]
* MYL9 (104638047): myosin regulatory light chain 9 [K12755]
* MYL12B (104631451): myosin regulatory light chain 12 [K12757]
* 104635449: myosin regulatory light chain 12 [K12757]
* NEDD4L (104643800): E3 ubiquitin-protein ligase NEDD4-like isoform X1 [K13305; EC 2.3.2.26]
* NF2 (104634515): merlin [K16684]
* 104642649: merlin [K16684]
* AMOT (104637271): angiomotin [K16819]
* ACTR2 (104641105): actin-related protein 2 [K17260]
* MARVELD2 (104632488): MARVEL domain-containing protein 2 [K17291]
* PRKCE (104634121): protein kinase C epsilon type [K18050; EC 2.7.11.13]
* ACTR3B (104637129): actin-related protein 3B [K18584]
* ACTR3 (104638509): actin-related protein 3 [K18584]
* PRKCZ (104629858): protein kinase C zeta type [K18952; EC 2.7.11.13]
* WHAMM (104638099): WASP homolog-associated protein with actin, membranes and microtubules [K20479]
* ARHGAP17 (104629200): rho GTPase-activating protein 17 [K20638]
* ARHGEF18 (104632709): rho guanine nucleotide exchange factor 18 [K21066]
* MICALL2 (104641658): MICAL-like protein 2 [K21068]
* MARVELD3 (104637257): MARVEL domain-containing protein 3 [K21099]
* 104644005: MARVEL domain-containing protein 3 [K21099]
* POPDC1 (104640268): blood vessel epicardial substance [K21108]
* MPP4 (104633394): MAGUK p55 subfamily member 4 [K21109]
* CGNL1 (104640867): cingulin-like protein 1 [K21110]
